# Folate transport and metabolism - Candida orthopsilosis
KEGG pathway cot04981
Organism: Candida orthopsilosis (Eukaryotes > Fungi > Ascomycetes > Pichiomycetes)
The steps and any description are KEGG's general ones. This genome's genes are matched to them by orthology.
Class: Organismal Systems > Digestive system

[Genes]
- CORT_0B08080: Fau1 protein [K01934; EC 6.3.3.2]
- CORT_0A00680: Mis12 mitochondrial C1-tetrahydrofolate synthase precursor [K00288; EC 1.5.1.5, 3.5.4.9, 6.3.4.3]
- CORT_0D04820: Mis11 protein [K00288; EC 1.5.1.5, 3.5.4.9, 6.3.4.3]
- CORT_0B03880: Met13 methionine biosynthesis protein [K25004; EC 1.5.1.53]
- CORT_0C03560: Met12 protein [K25004; EC 1.5.1.53]
- CORT_0A06770: Mlt1 vacuolar membrane transporter [K05665; EC 7.6.2.3]
- CORT_0A06780: hypothetical protein [K05665; EC 7.6.2.3]
- CORT_0C06570: Yor1 protein [K05665; EC 7.6.2.3]
- CORT_0D05560: hypothetical protein [K05665; EC 7.6.2.3]
- CORT_0D05730: ABC transporter [K05665; EC 7.6.2.3]
- CORT_0D06690: hypothetical protein [K05665; EC 7.6.2.3]
- CORT_0G02900: Ycf1 glutathione S-conjugate transporter [K05665; EC 7.6.2.3]
- CORT_0D05280: Adp1 ABC transporter [K05681]
- CORT_0A12040: Met7 protein [K01930; EC 6.3.2.17]
- CORT_0G04350: Dfr1 trimethoprim resistant dihydrofolate reductase (DHFR)e [K00287; EC 1.5.1.3]
- CORT_0G03790: Shm1 mitochondrial serine hydroxymethyltransferase [K00600; EC 2.1.2.1]
- CORT_0H02330: Shm2 cytoplasmic serine hydroxymethyltransferase [K00600; EC 2.1.2.1]
- CORT_0A05910: Cdc21 thymidylate synthase [K00560; EC 2.1.1.45]
